Glutathione metabolism in Glutamicibacter mishrai

Class: Sulfur metabolism. Proteins placed by automatic annotation (unreviewed entries).

Member: glutathione gamma-glutamate hydrolase (EC 3.4.19.13); gamma-glutamyltransferase (EC 2.3.2.2). Genes: ggt (D3791_09670, A0A6H0SJR0)
  an S-substituted glutathione + H2O = an S-substituted L-cysteinylglycine + L-glutamate [RHEA:59468]
  glutathione + H2O = L-cysteinylglycine + L-glutamate [RHEA:28807]
  an N-terminal (5-L-glutamyl)-[peptide] + an alpha-amino acid = 5-L-glutamyl amino acid + an N-terminal L-alpha-aminoacyl-[peptide] [RHEA:23904]
